Gut microbiome atlas model msp_1202: Riboflavin metabolism
Organism: unclassified Blautia (metagenomic species pangenome msp_1202)
4 reactions.
The model file names no subsystems; reactions are grouped by the subsystem or pathway that their identifiers have in BiGG, VMH, KEGG or MetaCyc, so a group may be only a fragment of its pathway.

1. pyrimidine phosphatase (rxn05039), EC 3.1.3.-
   H2O + 5-Amino-6--5-phosphoribitylaminouracil → Phosphate + H+ + 4--1-D-Ribitylamino-5-aminouracil  (cytosol)

2. ATP:FMN adenylyltransferase (rxn00122), EC 2.7.7.2
   ATP + FMN → PPi + FAD  (cytosol)

3. Riboflavin-5-phosphate phosphohydrolase (acid optimum) (rxn00391), EC 3.1.3.2
   H2O + FMN → Phosphate + H+ + Riboflavin  (cytosol)

4. ATP:riboflavin 5'-phosphotransferase (rxn00392), EC 2.7.1.26
   ATP + Riboflavin → ADP + FMN  (cytosol)